Pyrroloquinoline quinone biosynthesis in Deinococcus grandis

Class: Cofactor biosynthesis. Proteins placed by automatic annotation (unreviewed entries).

Member: pyrroloquinoline-quinone synthase (EC 1.3.3.11). Genes: pqqC (DEIGR_102457, A0A100HMX7)
  6-(2-amino-2-carboxyethyl)-7,8-dioxo-1,2,3,4,7,8-hexahydroquinoline-2,4-dicarboxylate + 3 O2 = pyrroloquinoline quinone + 2 H2O2 + 2 H2O + H(+) [RHEA:10692]
Member: PqqA peptide cyclase (EC 1.21.98.4). Genes: pqqE (DEIGR_102455, A0A100HKI5)
  [PQQ precursor protein] + S-adenosyl-L-methionine = E-Y cross-linked-[PQQ precursor protein] + 5'-deoxyadenosine + L-methionine + H(+) [RHEA:56836]
Other members. Genes: pqqB (DEIGR_102458, A0A100HKH5), DEIGR_102456 (A0A100HMY9)
